Organism: Methanolobus halotolerans. Proteins placed by automatic annotation (unreviewed entries).

Member: diphthine synthase (EC 2.1.1.98). Genes: dphB (CUN85_06220, A0A4E0QRU2)
  2-[(3S)-amino-3-carboxypropyl]-L-histidyl-[translation elongation factor 2] + 3 S-adenosyl-L-methionine = diphthine-[translation elongation factor 2] + 3 S-adenosyl-L-homocysteine + 3 H(+) [RHEA:36415]
Member: 2-(3-amino-3-carboxypropyl)histidine synthase (EC 2.5.1.108). Genes: dph2 (CUN85_02365, A0A4E0QCN2)
  L-histidyl-[translation elongation factor 2] + S-adenosyl-L-methionine = 2-[(3S)-amino-3-carboxypropyl]-L-histidyl-[translation elongation factor 2] + S-methyl-5'-thioadenosine + H(+) [RHEA:36783]

Pathway: peptidyl-diphthamide biosynthesis (protein modification) in Methanolobus halotolerans.
